# Polyamine metabolism > spermidine biosynthesis

Organism: Actinidia chinensis
Source: MapMan bin assignment (PLAZA 5.0)

Polyamine metabolism > spermidine biosynthesis > S-adenosyl methionine decarboxylase (6):
Actinidia12361, Actinidia17626, Actinidia23459, Actinidia31914, Actinidia33304, Actinidia40214

Polyamine metabolism > spermidine biosynthesis > spermidine synthase (2):
Actinidia01709 Actinidia08171

Polyamine metabolism > spermidine biosynthesis > spermine synthase (1):
Actinidia08635

Polyamine metabolism > spermidine biosynthesis > thermospermine synthase (5):
Actinidia08498, Actinidia25697, Actinidia27166, Actinidia27568, Actinidia36969

Identifier: 8.2
Parent bin: Polyamine metabolism
Child terms with annotated genes: Polyamine metabolism > spermidine biosynthesis > S-adenosyl methionine decarboxylase (6); Polyamine metabolism > spermidine biosynthesis > spermidine synthase (2); Polyamine metabolism > spermidine biosynthesis > spermine synthase (1); Polyamine metabolism > spermidine biosynthesis > thermospermine synthase (5)
